Tyrosine metabolism in Parabacteroides gordonii DSM 23371
Subsystem of AGORA2 Parabacteroides gordonii DSM 23371, a genome-scale metabolic model of Parabacteroides gordonii DSM 23371, version 2.01. It holds 5 reactions and 14 genes.
Reactions are grouped by the subsystem they have in other AGORA2 strains.

1. 3, 4-Dihydroxyphenylethyleneglycol:NAD+ Oxidoreductase, EC 1.1.1.1
   3,4-Dihydroxymandelaldehyde + H+ + NADH ⇌ 3,4-Dihydroxyphenylethyleneglycol + NAD+  (cytoplasm)
   Genes: g.207225.CDS.1141 or g.207225.CDS.1994 or g.207225.CDS.1620

2. prephenate dehydrogenase, EC 1.3.1.12
   NAD+ + Prephenate → 3-(4-hydroxyphenyl)pyruvate + CO2 + NADH  (cytoplasm)
   Genes: g.207225.CDS.3809

3. 4-Hydroxyphenylpyruvate:Oxygen Oxidoreductase, EC 1.13.11.27
   3-(4-hydroxyphenyl)pyruvate + O2 → CO2 + homogentisate  (cytoplasm)
   Genes: g.207225.CDS.1259 or g.207225.CDS.1259

4. Tyrosine Transaminase, EC 2.6.1.1, 2.6.1.5, 2.6.1.57, 2.6.1.9
   2-Oxoglutarate + L-tyrosine ⇌ 3-(4-hydroxyphenyl)pyruvate + L-glutamate  (cytoplasm)
   Genes: g.207225.CDS.4795 or g.207225.CDS.130 or g.207225.CDS.3842 or g.207225.CDS.3433 or g.207225.CDS.1980 or g.207225.CDS.622 or g.207225.CDS.3030 or g.207225.CDS.4193 or g.207225.CDS.3842 or (unknown gene and g.207225.CDS.166)

5. PrephenateNADP+ oxidoreductase(decarboxylating), EC 1.3.1.13
   NADP+ + Prephenate → 3-(4-hydroxyphenyl)pyruvate + CO2 + NADPH  (cytoplasm)
   Genes: g.207225.CDS.3809